Glutathione biosynthesis in Mesorhizobium loti

Class: Sulfur metabolism. Proteins placed by automatic annotation (unreviewed entries).

Sub-pathway: glutathione from L-cysteine and L-glutamate
Step 2 of 2: glutathione synthase (EC 6.3.2.3). Genes: gshB (AU467_29905, A0A101KPF7), gshB (C8D77_105359, A0A8E3B4A8)
  gamma-L-glutamyl-L-cysteine + glycine + ATP = glutathione + ADP + phosphate + H(+) [RHEA:13557]
